ecModel_batch_curated (Yeast-Species-GEMs, ec_Kluyveromyces_lactis_GEM): Gluconeogenesis
Organism: Kluyveromyces lactis
102 reactions and 48 genes.

1. 3-methyl-2-oxobutanoate decarboxylase (r_0062), EC 4.1.1.-, 4.1.1.1, 4.1.1.43, 4.1.1.74
   3-methyl-2-oxobutanoate + H+ => CO2 + isobutyraldehyde  (cytoplasm)
   Genes: PDC6 [YGR087C] or PDC1 [YLR044C] or PDC5 [YLR134W]

2. aldehyde dehydrogenase (isobutyl alcohol, NADP) (r_0184), EC 1.1.1.2
   H+ + isobutyraldehyde + NADPH => isobutanol + NADP(+)  (cytoplasm)
   Genes: KLLA0_E19889g [Q6CMI8_KLULA] or ADH6 [YMR318C]

3. aldehyde dehydrogenase (acetaldehyde, NADP) (r_0173), EC 1.2.1.4
   acetaldehyde + H2O + NADP(+) => acetate + 2 H+ + NADPH  (cytoplasm)
   Genes: ALD6 [YPL061W]

4. acetyl-CoA synthetase (No1) (r_0112No1)
   acetate + ATP + CoA + 2.9551e-08 prot_O60011 => acetyl-CoA + AMP + diphosphate  (cytoplasm)
   Genes: ACS1 [ACS1_KLULA]

5. aldehyde dehydrogenase (indole-3-acetaldehyde, NADP) (r_0177), EC 1.2.1.4
   H2O + indol-3-ylacetaldehyde + NADP(+) => 2 H+ + indole-3-acetate + NADPH  (cytoplasm)
   Genes: ALD6 [YPL061W]

6. aldehyde dehydrogenase (isobutyl alcohol, NAD) (No1) (r_0182No1)
   H+ + isobutyraldehyde + NADH + 8.0515e-06 prot_Q6CR27 => isobutanol + NAD  (cytoplasm)
   Genes: SFA1 [Q6CR27_KLULA]

7. acetyl-CoA synthetase nuclear (r_0114), EC 6.2.1.1
   acetate + ATP + CoA => acetyl-CoA + AMP + diphosphate  (nucleus)
   Genes: ACS2 [YLR153C]

8. aldehyde dehydrogenase (2-phenylethanol, NADP) (r_0171), EC 1.1.1.2
   H+ + NADPH + phenylacetaldehyde => 2-phenylethanol + NADP(+)  (cytoplasm)
   Genes: KLLA0_E19889g [Q6CMI8_KLULA] or ADH6 [YMR318C]

9. aldehyde dehydrogenase (3-aminopropanal, NAD) (r_0172), EC 1.2.1.3
   3-aminopropanal + H2O + NAD => beta-alanine + 2 H+ + NADH  (cytoplasm)
   Genes: HFD1 [Q6CVF0_KLULA] or ALD3 [YMR169C] or KLLA0_D09999g [Q6CRD3_KLULA]

10. aldehyde dehydrogenase (acetylaldehyde, NAD) (r_0174), EC 1.2.1.5
   acetaldehyde + H2O + NAD => acetate + 2 H+ + NADH  (mitochondrion)
   Genes: ALD4 [YOR374W]

11. acetyl-CoA synthetase (No1) (r_0113No1)
   acetate [mitochondrion] + ATP [mitochondrion] + CoA [mitochondrion] + 2.9551e-08 prot_O60011 [cytoplasm] => acetyl-CoA [mitochondrion] + AMP [mitochondrion] + diphosphate [mitochondrion]
   Genes: ACS1 [ACS1_KLULA]

12. aldehyde dehydrogenase (acetylaldehyde, NADP) (r_0175), EC 1.2.1.5
   acetaldehyde + H2O + NADP(+) => acetate + 2 H+ + NADPH  (mitochondrion)
   Genes: ALD5 [Q6CU43_KLULA] or ALD4 [YOR374W]

13. aldehyde dehydrogenase (indole-3-acetaldehyde, NAD) (r_0176), EC 1.2.1.5
   H2O + indol-3-ylacetaldehyde + NAD => 2 H+ + indole-3-acetate + NADH  (mitochondrion)
   Genes: ALD4 [YOR374W]

14. aldehyde dehydrogenase (indole-3-acetaldehyde, NADP) (r_0178), EC 1.2.1.5
   H2O + indol-3-ylacetaldehyde + NADP(+) => 2 H+ + indole-3-acetate + NADPH  (mitochondrion)
   Genes: ALD5 [Q6CU43_KLULA] or ALD4 [YOR374W]

15. aldehyde dehydrogenase (phenylacetaldehyde, NAD) (r_0185), EC 1.2.1.3
   H2O + NAD + phenylacetaldehyde => 2 H+ + NADH + phenylacetic acid  (cytoplasm)
   Genes: ALD3 [YMR169C] or KLLA0_D09999g [Q6CRD3_KLULA]

16. Aminobutyraldehyde dehydrogenase (r_0201), EC 1.2.1.5
   4-aminobutanal + H2O + NAD => gamma-aminobutyrate + 2 H+ + NADH  (mitochondrion)
   Genes: ALD4 [YOR374W]

17. indole-3-pyruvate decarboxylase (r_0567), EC 4.1.1.-, 4.1.1.1, 4.1.1.43, 4.1.1.74
   H+ + indole-3-pyruvate => CO2 + indol-3-ylacetaldehyde  (cytoplasm)
   Genes: PDC6 [YGR087C] or PDC1 [YLR044C] or PDC5 [YLR134W]

18. aldehyde dehydrogenase (tryptophol, NAD) (No1) (r_0186No1)
   H+ + indol-3-ylacetaldehyde + NADH + 8.0515e-06 prot_Q6CR27 => NAD + tryptophol  (cytoplasm)
   Genes: SFA1 [Q6CR27_KLULA]

19. 3-methyl-2-oxopentanoate decarboxylase (No1) (r_0064No1)
   (S)-3-methyl-2-oxopentanoate + H+ + 6.9444e-06 prot_Q12629 => 2-methylbutanal + CO2  (cytoplasm)
   Genes: THI3 [PDC1_KLULA]

20. aldehyde dehydrogenase (2-methylbutanol, NADP) (r_0168), EC 1.1.1.-, 1.1.1.2
   2-methylbutanal + H+ + NADPH => 2-methylbutanol + NADP(+)  (cytoplasm)
   Genes: KLLA0_E19889g [Q6CMI8_KLULA] or YPR1 [YDR368W] or ADH6 [YMR318C]

21. aldehyde dehydrogenase (2-methylbutanol, NAD) (No1) (r_0166No1)
   2-methylbutanal + H+ + NADH + 8.0515e-06 prot_Q6CR27 => 2-methylbutanol + NAD  (cytoplasm)
   Genes: SFA1 [Q6CR27_KLULA]

22. 4-methyl-2-oxopentanoate decarboxylase (No1) (r_0072No1)
   4-methyl-2-oxopentanoate + H+ + 6.9444e-06 prot_Q12629 => 3-methylbutanal + CO2  (cytoplasm)
   Genes: THI3 [PDC1_KLULA]

23. aldehyde dehydrogenase (isoamyl alcohol, NADP) (r_0181), EC 1.1.1.2
   3-methylbutanal + H+ + NADPH => isoamylol + NADP(+)  (cytoplasm)
   Genes: KLLA0_E19889g [Q6CMI8_KLULA] or ADH6 [YMR318C]

24. aldehyde dehydrogenase (isoamyl alcohol, NAD) (No1) (r_0179No1)
   3-methylbutanal + H+ + NADH + 8.0515e-06 prot_Q6CR27 => isoamylol + NAD  (cytoplasm)
   Genes: SFA1 [Q6CR27_KLULA]

25. mitochondrial alcohol dehydrogenase (arm) (arm_r_0165)
   acetaldehyde + H+ + NADH => pmet_r_0165  (mitochondrion)
   Genes: ADH4 [Q6CSM4_KLULA] or ADH3 [ADH2_KLULA]

26. mitochondrial alcohol dehydrogenase (No1) (r_0165No1)
   pmet_r_0165 [mitochondrion] + 9.8155e-07 prot_Q6CSM4 [cytoplasm] => ethanol [mitochondrion] + NAD [mitochondrion]
   Genes: ADH4 [Q6CSM4_KLULA]

27. mitochondrial alcohol dehydrogenase (No2) (r_0165No2)
   pmet_r_0165 [mitochondrion] + 9.8155e-07 prot_P49383 [cytoplasm] => ethanol [mitochondrion] + NAD [mitochondrion]
   Genes: ADH3 [ADH2_KLULA]

28. aldehyde dehydrogenase (2-methylbutanol, NAD) (arm) (arm_r_0167)
   2-methylbutanal + H+ + NADH => pmet_r_0167  (mitochondrion)
   Genes: ADH4 [Q6CSM4_KLULA] or ADH3 [ADH2_KLULA]

29. aldehyde dehydrogenase (2-methylbutanol, NAD) (No1) (r_0167No1)
   3.1281e-05 prot_Q6CSM4 [cytoplasm] + pmet_r_0167 [mitochondrion] => 2-methylbutanol [mitochondrion] + NAD [mitochondrion]
   Genes: ADH4 [Q6CSM4_KLULA]

30. aldehyde dehydrogenase (2-methylbutanol, NAD) (No2) (r_0167No2)
   3.1281e-05 prot_P49383 [cytoplasm] + pmet_r_0167 [mitochondrion] => 2-methylbutanol [mitochondrion] + NAD [mitochondrion]
   Genes: ADH3 [ADH2_KLULA]

31. aldehyde dehydrogenase (2-phenylethanol, NAD) (No1) (r_0169No1)
   H+ + NADH + phenylacetaldehyde + 8.0515e-06 prot_Q6CR27 => 2-phenylethanol + NAD  (cytoplasm)
   Genes: SFA1 [Q6CR27_KLULA]

32. aldehyde dehydrogenase (2-phenylethanol, NAD) (arm) (arm_r_0170)
   H+ + NADH + phenylacetaldehyde => pmet_r_0170  (mitochondrion)
   Genes: ADH4 [Q6CSM4_KLULA] or ADH3 [ADH2_KLULA]

33. aldehyde dehydrogenase (2-phenylethanol, NAD) (No1) (r_0170No1)
   3.1281e-05 prot_Q6CSM4 [cytoplasm] + pmet_r_0170 [mitochondrion] => 2-phenylethanol [mitochondrion] + NAD [mitochondrion]
   Genes: ADH4 [Q6CSM4_KLULA]

34. aldehyde dehydrogenase (2-phenylethanol, NAD) (No2) (r_0170No2)
   3.1281e-05 prot_P49383 [cytoplasm] + pmet_r_0170 [mitochondrion] => 2-phenylethanol [mitochondrion] + NAD [mitochondrion]
   Genes: ADH3 [ADH2_KLULA]

35. aldehyde dehydrogenase (isoamyl alcohol, NAD) (arm) (arm_r_0180)
   3-methylbutanal + H+ + NADH => pmet_r_0180  (mitochondrion)
   Genes: ADH4 [Q6CSM4_KLULA] or ADH3 [ADH2_KLULA]

36. aldehyde dehydrogenase (isoamyl alcohol, NAD) (No1) (r_0180No1)
   3.1281e-05 prot_Q6CSM4 [cytoplasm] + pmet_r_0180 [mitochondrion] => isoamylol [mitochondrion] + NAD [mitochondrion]
   Genes: ADH4 [Q6CSM4_KLULA]

37. aldehyde dehydrogenase (isoamyl alcohol, NAD) (No2) (r_0180No2)
   3.1281e-05 prot_P49383 [cytoplasm] + pmet_r_0180 [mitochondrion] => isoamylol [mitochondrion] + NAD [mitochondrion]
   Genes: ADH3 [ADH2_KLULA]

38. aldehyde dehydrogenase (isobutyl alcohol, NAD) (arm) (arm_r_0183)
   H+ + isobutyraldehyde + NADH => pmet_r_0183  (mitochondrion)
   Genes: ADH4 [Q6CSM4_KLULA] or ADH3 [ADH2_KLULA]

39. aldehyde dehydrogenase (isobutyl alcohol, NAD) (No1) (r_0183No1)
   3.1281e-05 prot_Q6CSM4 [cytoplasm] + pmet_r_0183 [mitochondrion] => isobutanol [mitochondrion] + NAD [mitochondrion]
   Genes: ADH4 [Q6CSM4_KLULA]

40. aldehyde dehydrogenase (isobutyl alcohol, NAD) (No2) (r_0183No2)
   3.1281e-05 prot_P49383 [cytoplasm] + pmet_r_0183 [mitochondrion] => isobutanol [mitochondrion] + NAD [mitochondrion]
   Genes: ADH3 [ADH2_KLULA]

41. aldehyde dehydrogenase (tryptophol, NAD) (arm) (arm_r_0187)
   H+ + indol-3-ylacetaldehyde + NADH => pmet_r_0187  (mitochondrion)
   Genes: ADH4 [Q6CSM4_KLULA] or ADH3 [ADH2_KLULA]

42. aldehyde dehydrogenase (tryptophol, NAD) (No1) (r_0187No1)
   3.1281e-05 prot_Q6CSM4 [cytoplasm] + pmet_r_0187 [mitochondrion] => NAD [mitochondrion] + tryptophol [mitochondrion]
   Genes: ADH4 [Q6CSM4_KLULA]

43. aldehyde dehydrogenase (tryptophol, NAD) (No2) (r_0187No2)
   3.1281e-05 prot_P49383 [cytoplasm] + pmet_r_0187 [mitochondrion] => NAD [mitochondrion] + tryptophol [mitochondrion]
   Genes: ADH3 [ADH2_KLULA]

44. formaldehyde dehydrogenase (No1) (r_0443No1)
   formaldehyde + glutathione + NAD + 0.0010404 prot_Q6CR27 => H+ + NADH + S-formylglutathione  (cytoplasm)
   Genes: SFA1 [Q6CR27_KLULA]

45. glycine cleavage system (No1) (r_0501No1)
   L-glycine [mitochondrion] + NAD [mitochondrion] + THF [mitochondrion] + 3.0899e-07 prot_Q6CR09 [cytoplasm] + 3.0899e-07 prot_Q6CR80 [cytoplasm] + 3.0899e-07 prot_Q6CW56 [cytoplasm] + 3.0899e-07 prot_Q6CY31 [cytoplasm] => 5,10-methylenetetrahydrofolate [mitochondrion] + ammonium [mitochondrion] + CO2 [mitochondrion] + NADH [mitochondrion]
   Genes: GCV3 [Q6CY31_KLULA] and GCV1 [Q6CW56_KLULA] and LPD1 [Q6CR80_KLULA] and GCV2 [Q6CR09_KLULA]

46. hexokinase (D-fructose:ATP) (No1) (r_0533No1)
   ATP + D-fructose + 4.4587e-06 prot_P33284 => ADP + D-fructose 6-phosphate + H+  (cytoplasm)
   Genes: HXK2 [HXK_KLULA]

47. phosphofructokinase (No1) (r_0886No1)
   ATP + D-fructose 6-phosphate + 7.7809e-07 prot_Q03216 => ADP + D-fructose 1,6-bisphosphate + H+  (cytoplasm)
   Genes: PFK1 [PFKA2_KLULA]

48. fructose-bisphosphatase (No1) (r_0449No1)
   D-fructose 1,6-bisphosphate + H2O + 5.6689e-05 prot_Q05079 => D-fructose 6-phosphate + phosphate  (cytoplasm)
   Genes: FBP1 [F16P_KLULA]

49. glucose-6-phosphate isomerase (reversible) (No1) (r_0467_REVNo1)
   D-fructose 6-phosphate + 4.2735e-07 prot_P12341 => D-glucose 6-phosphate  (cytoplasm)
   Genes: PGI1 [G6PI_KLULA]

50. phosphoglucomutase (r_0888), EC 5.4.2.2
   D-glucose 6-phosphate => D-glucose 1-phosphate  (cytoplasm)
   Genes: PGM2 [YMR105C] or KLLA0_B12694g [Q6CVE3_KLULA]

51. phosphoglucomutase (reversible) (r_0888_REV), EC 5.4.2.2
   D-glucose 1-phosphate => D-glucose 6-phosphate  (cytoplasm)
   Genes: PGM2 [YMR105C] or KLLA0_B12694g [Q6CVE3_KLULA]

52. glucose-6-phosphate isomerase (No1) (r_0467No1)
   D-glucose 6-phosphate + 2.7778e-07 prot_P12341 => D-fructose 6-phosphate  (cytoplasm)
   Genes: PGI1 [G6PI_KLULA]

53. fructose-bisphosphate aldolase (No1) (r_0450No1)
   D-fructose 1,6-bisphosphate + 6.0386e-06 prot_Q9C2U0 => dihydroxyacetone phosphate + glyceraldehyde 3-phosphate  (cytoplasm)
   Genes: FBA1 [ALF_KLULA]

54. triose-phosphate isomerase (No1) (r_1054No1)
   dihydroxyacetone phosphate + 5.5556e-07 prot_Q6CJG5 => glyceraldehyde 3-phosphate  (cytoplasm)
   Genes: TPI1 [TPIS_KLULA]

55. glyceraldehyde-3-phosphate dehydrogenase (No1) (r_0486No1)
   glyceraldehyde 3-phosphate + NAD + phosphate + 9.5785e-06 prot_Q6CX23 => 1,3-bisphospho-D-glycerate + H+ + NADH  (cytoplasm)

56. diphosphoglyceromutase (No1) (r_0356No1)
   1,3-bisphospho-D-glycerate + 5.2411e-07 prot_Q6CNK3 => 2,3-bisphospho-D-glyceric acid + H+  (cytoplasm)
   Genes: GPM1 [Q6CNK3_KLULA]

57. diphosphoglyceromutase (reversible) (No1) (r_0356_REVNo1)
   2,3-bisphospho-D-glyceric acid + H+ + 5.2411e-07 prot_Q6CNK3 => 1,3-bisphospho-D-glycerate  (cytoplasm)
   Genes: GPM1 [Q6CNK3_KLULA]

58. phosphoglycerate kinase (No1) (r_0892No1)
   1,3-bisphospho-D-glycerate + ADP + 2.8842e-07 prot_P14828 => 3-phosphonato-D-glycerate(3-) + ATP  (cytoplasm)
   Genes: PGK1 [PGK_KLULA]

59. phosphoglycerate mutase (arm) (arm_r_0893)
   3-phosphonato-D-glycerate(3-) => pmet_r_0893  (cytoplasm)
   Genes: KLLA0_C06908g [Q6CU83_KLULA] or GPM1 [Q6CNK3_KLULA]

60. phosphoglycerate mutase (No1) (r_0893No1)
   pmet_r_0893 + 5.2411e-07 prot_Q6CU83 => 2-phospho-D-glyceric acid  (cytoplasm)
   Genes: KLLA0_C06908g [Q6CU83_KLULA]

61. enolase (No1) (r_0366No1)
   2-phospho-D-glyceric acid + 1.2077e-06 prot_Q70CP7 => H2O + phosphoenolpyruvate  (cytoplasm)
   Genes: ERR2 [ENO_KLULA]

62. pyruvate kinase (No1) (r_0962No1)
   ADP + H+ + phosphoenolpyruvate + 1.1973e-06 prot_Q875M9 => ATP + pyruvate  (cytoplasm)
   Genes: PYK2 [KPYK_KLULA]

63. pyruvate decarboxylase (r_0959), EC 4.1.1.-, 4.1.1.1, 4.1.1.43, 4.1.1.74
   H+ + pyruvate => acetaldehyde + CO2  (cytoplasm)
   Genes: PDC6 [YGR087C] or PDC1 [YLR044C] or PDC5 [YLR134W]

64. acetaldehyde condensation (r_0095), EC 4.1.1.-, 4.1.1.1, 4.1.1.43, 4.1.1.74
   2 acetaldehyde => (R)-acetoin  (cytoplasm)
   Genes: PDC6 [YGR087C] or PDC1 [YLR044C] or PDC5 [YLR134W]

65. pyruvate decarboxylase (acetoin-forming) (r_0960), EC 4.1.1.-, 4.1.1.1, 4.1.1.43, 4.1.1.74
   acetaldehyde + H+ + pyruvate => (R)-acetoin + CO2  (cytoplasm)
   Genes: PDC6 [YGR087C] or PDC1 [YLR044C] or PDC5 [YLR134W]

66. alcohol dehydrogenase, (acetaldehyde to ethanol) (r_2115), EC 1.1.1.1
   acetaldehyde + H+ + NADH => ethanol + NAD  (cytoplasm)
   Genes: ADH5 [YBR145W] or ADH1 [YOL086C]

67. alcohol dehydrogenase (ethanol to acetaldehyde) (r_0163), EC 1.1.1.1
   ethanol + NAD => acetaldehyde + H+ + NADH  (cytoplasm)
   Genes: ADH2 [YMR303C]

68. acetaldehyde dehydrogenase (r_2116), EC 1.2.1.3
   acetaldehyde + H2O + NAD => acetate + H+ + NADH  (cytoplasm)
   Genes: HFD1 [Q6CVF0_KLULA] or KLLA0_D09999g [Q6CRD3_KLULA] or ALD5 [Q6CU43_KLULA] or ALD4 [YOR374W]

69. enolase (reversible) (No1) (r_0366_REVNo1)
   H2O + phosphoenolpyruvate + 8.1531e-06 prot_Q70CP7 => 2-phospho-D-glyceric acid  (cytoplasm)
   Genes: ERR2 [ENO_KLULA]

70. phosphoglycerate mutase (reversible) (arm) (arm_r_0893_REV)
   2-phospho-D-glyceric acid => pmet_r_0893_REV  (cytoplasm)
   Genes: KLLA0_C06908g [Q6CU83_KLULA] or GPM1 [Q6CNK3_KLULA]

71. phosphoglycerate mutase (reversible) (No1) (r_0893_REVNo1)
   5.2411e-07 prot_Q6CU83 + pmet_r_0893_REV => 3-phosphonato-D-glycerate(3-)  (cytoplasm)
   Genes: KLLA0_C06908g [Q6CU83_KLULA]

72. phosphoglycerate kinase (reversible) (No1) (r_0892_REVNo1)
   3-phosphonato-D-glycerate(3-) + ATP + 7.8468e-07 prot_P14828 => 1,3-bisphospho-D-glycerate + ADP  (cytoplasm)
   Genes: PGK1 [PGK_KLULA]

73. glyceraldehyde-3-phosphate dehydrogenase (reversible) (No1) (r_0486_REVNo1)
   1,3-bisphospho-D-glycerate + H+ + NADH + 3.7742e-06 prot_Q6CX23 => glyceraldehyde 3-phosphate + NAD + phosphate  (cytoplasm)

74. fructose-bisphosphate aldolase (reversible) (No1) (r_0450_REVNo1)
   dihydroxyacetone phosphate + glyceraldehyde 3-phosphate + 0.13889 prot_Q9C2U0 => D-fructose 1,6-bisphosphate  (cytoplasm)
   Genes: FBA1 [ALF_KLULA]

75. triose-phosphate isomerase (reversible) (No1) (r_1054_REVNo1)
   glyceraldehyde 3-phosphate + 1.6633e-08 prot_Q6CJG5 => dihydroxyacetone phosphate  (cytoplasm)
   Genes: TPI1 [TPIS_KLULA]

76. D-fructose 1-phosphate D-glyceraldehyde-3-phosphate-lyase (reversible) (No1) (r_0322_REVNo1)
   D-glyceraldehyde + dihydroxyacetone phosphate + 0.13889 prot_Q9C2U0 => D-fructose 1-phosphate  (cytoplasm)
   Genes: FBA1 [ALF_KLULA]

77. D-fructose 1-phosphate D-glyceraldehyde-3-phosphate-lyase (No1) (r_0322No1)
   D-fructose 1-phosphate + 4.5687e-05 prot_Q9C2U0 => D-glyceraldehyde + dihydroxyacetone phosphate  (cytoplasm)
   Genes: FBA1 [ALF_KLULA]

78. sedoheptulose 1,7-bisphosphate D-glyceraldehyde-3-phosphate-lyase (reversible) (No1) (r_0990_REVNo1)
   D-erythrose 4-phosphate + dihydroxyacetone phosphate + 0.13889 prot_Q9C2U0 => sedoheptulose 1,7-bisphosphate  (cytoplasm)
   Genes: FBA1 [ALF_KLULA]

79. sedoheptulose bisphosphatase (r_2126), EC 3.1.3.37
   sedoheptulose 1,7-bisphosphate => phosphate + sedoheptulose 7-phosphate  (cytoplasm)
   Genes: SHB17 [Q6CN66_KLULA]

80. phosphofructokinase (s7p) (No1) (r_0887No1)
   ATP + sedoheptulose 7-phosphate + 7.7809e-07 prot_Q03216 => ADP + H+ + sedoheptulose 1,7-bisphosphate  (cytoplasm)
   Genes: PFK1 [PFKA2_KLULA]

81. sedoheptulose 1,7-bisphosphate D-glyceraldehyde-3-phosphate-lyase (No1) (r_0990No1)
   sedoheptulose 1,7-bisphosphate + 0.092593 prot_Q9C2U0 => D-erythrose 4-phosphate + dihydroxyacetone phosphate  (cytoplasm)
   Genes: FBA1 [ALF_KLULA]

82. phosphoglycerate mutase (reversible) (No2) (r_0893_REVNo2)
   5.2411e-07 prot_Q6CNK3 + pmet_r_0893_REV => 3-phosphonato-D-glycerate(3-)  (cytoplasm)
   Genes: GPM1 [Q6CNK3_KLULA]

83. phosphoglycerate mutase (No2) (r_0893No2)
   5.2411e-07 prot_Q6CNK3 + pmet_r_0893 => 2-phospho-D-glyceric acid  (cytoplasm)
   Genes: GPM1 [Q6CNK3_KLULA]

84. hexokinase (D-glucose:ATP) (No1) (r_0534No1)
   ATP + D-glucose + 0.00016633 prot_P33284 => ADP + D-glucose 6-phosphate + H+  (cytoplasm)

85. hexokinase (D-mannose:ATP) (No1) (r_0535No1)
   ATP + D-mannose + 4.4587e-06 prot_P33284 => ADP + D-mannose 6-phosphate + H+  (cytoplasm)
   Genes: HXK2 [HXK_KLULA]

86. phosphoenolpyruvate carboxykinase (No1) (r_0884No1)
   ATP + oxaloacetate + 7.3099e-06 prot_O43112 => ADP + CO2 + phosphoenolpyruvate  (cytoplasm)
   Genes: PCK1 [PCKA_KLULA]

87. pyruvate dehydrogenase (No1) (r_0961No1)
   CoA [mitochondrion] + NAD [mitochondrion] + pyruvate [mitochondrion] + 3.9739e-06 prot_Q6CR80 [cytoplasm] + 3.9739e-06 prot_O13366 [cytoplasm] + 3.9739e-06 prot_Q6CKM3 [cytoplasm] + 3.9739e-06 prot_Q6CL95 [cytoplasm] + 3.9739e-06 prot_Q6CNU8 [cytoplasm] => acetyl-CoA [mitochondrion] + CO2 [mitochondrion] + NADH [mitochondrion]
   Genes: PDB1 [Q6CKM3_KLULA] and PDA1 [ODPA_KLULA] and LPD1 [Q6CR80_KLULA] and PDX1 [Q6CNU8_KLULA] and LAT1 [Q6CL95_KLULA]

88. tetrahydrofolate aminomethyltransferase (No1) (r_1030No1)
   5,10-methenyl-THF [mitochondrion] + H2O [mitochondrion] + 3.0899e-07 prot_Q6CR09 [cytoplasm] + 3.0899e-07 prot_Q6CR80 [cytoplasm] + 3.0899e-07 prot_Q6CW56 [cytoplasm] + 3.0899e-07 prot_Q6CY31 [cytoplasm] => 5-formyltetrahydrofolic acid [mitochondrion] + H+ [mitochondrion]
   Genes: GCV3 [Q6CY31_KLULA] and GCV1 [Q6CW56_KLULA] and LPD1 [Q6CR80_KLULA] and GCV2 [Q6CR09_KLULA]

89. phosphopentomutase (r_0907), EC 5.4.2.2, 5.4.2.7
   alpha-D-ribose 1-phosphate(2-) => ribose-5-phosphate  (cytoplasm)
   Genes: KLLA0_B12694g [Q6CVE3_KLULA] or PGM2 [YMR105C] or PRM15 [Q6CSF0_KLULA]

90. phosphopentomutase (reversible) (r_0907_REV), EC 5.4.2.2, 5.4.2.7
   ribose-5-phosphate => alpha-D-ribose 1-phosphate(2-)  (cytoplasm)
   Genes: KLLA0_B12694g [Q6CVE3_KLULA] or PGM2 [YMR105C] or PRM15 [Q6CSF0_KLULA]

91. glycine-cleavage complex (lipoamide) (No1) (r_0504No1)
   H+ [mitochondrion] + L-glycine [mitochondrion] + lipoamide [mitochondrion] + 4.2801e-07 prot_Q6CR09 [cytoplasm] + 4.2801e-07 prot_Q6CR80 [cytoplasm] + 4.2801e-07 prot_Q6CW56 [cytoplasm] + 4.2801e-07 prot_Q6CY31 [cytoplasm] => CO2 [mitochondrion] + S(8)-aminomethyldihydrolipoamide [mitochondrion]
   Genes: GCV3 [Q6CY31_KLULA] and GCV1 [Q6CW56_KLULA] and LPD1 [Q6CR80_KLULA] and GCV2 [Q6CR09_KLULA]

92. glycine-cleavage system (lipoamide) (No1) (r_0509No1)
   S(8)-aminomethyldihydrolipoamide [mitochondrion] + THF [mitochondrion] + 3.0899e-07 prot_Q6CR09 [cytoplasm] + 3.0899e-07 prot_Q6CR80 [cytoplasm] + 3.0899e-07 prot_Q6CW56 [cytoplasm] + 3.0899e-07 prot_Q6CY31 [cytoplasm] => 5,10-methylenetetrahydrofolate [mitochondrion] + ammonium [mitochondrion] + dihydrolipoamide [mitochondrion]
   Genes: GCV3 [Q6CY31_KLULA] and GCV1 [Q6CW56_KLULA] and LPD1 [Q6CR80_KLULA] and GCV2 [Q6CR09_KLULA]

93. glycine-cleavage complex (lipoamide) (arm) (arm_r_0505)
   dihydrolipoamide + NAD => pmet_r_0505  (mitochondrion)
   Genes: (GCV3 [Q6CY31_KLULA] and GCV1 [Q6CW56_KLULA] and LPD1 [Q6CR80_KLULA] and GCV2 [Q6CR09_KLULA]) or (KGD2 [Q6CQK0_KLULA] and LPD1 [Q6CR80_KLULA] and KGD1 [Q6CLA7_KLULA])

94. glycine-cleavage complex (lipoamide) (No1) (r_0505No1)
   3.0899e-07 prot_Q6CR09 [cytoplasm] + 3.0899e-07 prot_Q6CR80 [cytoplasm] + 3.0899e-07 prot_Q6CW56 [cytoplasm] + 3.0899e-07 prot_Q6CY31 [cytoplasm] + pmet_r_0505 [mitochondrion] => H+ [mitochondrion] + lipoamide [mitochondrion] + NADH [mitochondrion]
   Genes: GCV3 [Q6CY31_KLULA] and GCV1 [Q6CW56_KLULA] and LPD1 [Q6CR80_KLULA] and GCV2 [Q6CR09_KLULA]

95. oxoglutarate dehydrogenase (lipoamide) (No1) (r_0832No1)
   2-oxoglutarate [mitochondrion] + H+ [mitochondrion] + lipoamide [mitochondrion] + 4.2801e-07 prot_Q6CR80 [cytoplasm] + 4.2801e-07 prot_Q6CLA7 [cytoplasm] + 4.2801e-07 prot_Q6CQK0 [cytoplasm] => CO2 [mitochondrion] + S(8)-succinyldihydrolipoamide [mitochondrion]
   Genes: KGD2 [Q6CQK0_KLULA] and LPD1 [Q6CR80_KLULA] and KGD1 [Q6CLA7_KLULA]

96. oxoglutarate dehydrogenase (dihydrolipoamide S-succinyltransferase) (No1) (r_0831No1)
   CoA [mitochondrion] + S(8)-succinyldihydrolipoamide [mitochondrion] + 3.0899e-07 prot_Q6CR80 [cytoplasm] + 3.0899e-07 prot_Q6CLA7 [cytoplasm] + 3.0899e-07 prot_Q6CQK0 [cytoplasm] => dihydrolipoamide [mitochondrion] + succinyl-CoA [mitochondrion]
   Genes: KGD2 [Q6CQK0_KLULA] and LPD1 [Q6CR80_KLULA] and KGD1 [Q6CLA7_KLULA]

97. glycine-cleavage complex (lipoamide) (No2) (r_0505No2)
   3.0899e-07 prot_Q6CR80 [cytoplasm] + pmet_r_0505 [mitochondrion] + 3.0899e-07 prot_Q6CLA7 [cytoplasm] + 3.0899e-07 prot_Q6CQK0 [cytoplasm] => H+ [mitochondrion] + lipoamide [mitochondrion] + NADH [mitochondrion]
   Genes: KGD2 [Q6CQK0_KLULA] and LPD1 [Q6CR80_KLULA] and KGD1 [Q6CLA7_KLULA]

98. glycine-cleavage complex (lipoylprotein) (No1) (r_0506No1)
   H+ [mitochondrion] + L-glycine [mitochondrion] + lipoylprotein [mitochondrion] + 3.0899e-07 prot_Q6CR09 [cytoplasm] + 3.0899e-07 prot_Q6CR80 [cytoplasm] + 3.0899e-07 prot_Q6CW56 [cytoplasm] + 3.0899e-07 prot_Q6CY31 [cytoplasm] => CO2 [mitochondrion] + S(8)-aminomethyldihydrolipoylprotein [mitochondrion]
   Genes: GCV3 [Q6CY31_KLULA] and GCV1 [Q6CW56_KLULA] and LPD1 [Q6CR80_KLULA] and GCV2 [Q6CR09_KLULA]

99. glycine-cleavage complex (lipoylprotein) (No1) (r_0507No1)
   S(8)-aminomethyldihydrolipoylprotein [mitochondrion] + THF [mitochondrion] + 3.0899e-07 prot_Q6CR09 [cytoplasm] + 3.0899e-07 prot_Q6CR80 [cytoplasm] + 3.0899e-07 prot_Q6CW56 [cytoplasm] + 3.0899e-07 prot_Q6CY31 [cytoplasm] => 5,10-methylenetetrahydrofolate [mitochondrion] + ammonium [mitochondrion] + dihydrolipoylprotein [mitochondrion]
   Genes: GCV3 [Q6CY31_KLULA] and GCV1 [Q6CW56_KLULA] and LPD1 [Q6CR80_KLULA] and GCV2 [Q6CR09_KLULA]

100. glycine-cleavage complex (lipoylprotein) (No1) (r_0508No1)
   dihydrolipoylprotein [mitochondrion] + NAD [mitochondrion] + 3.0899e-07 prot_Q6CR09 [cytoplasm] + 3.0899e-07 prot_Q6CR80 [cytoplasm] + 3.0899e-07 prot_Q6CW56 [cytoplasm] + 3.0899e-07 prot_Q6CY31 [cytoplasm] => H+ [mitochondrion] + lipoylprotein [mitochondrion] + NADH [mitochondrion]
   Genes: GCV3 [Q6CY31_KLULA] and GCV1 [Q6CW56_KLULA] and LPD1 [Q6CR80_KLULA] and GCV2 [Q6CR09_KLULA]

101. UDPglucose 4-epimerase (No1) (r_1070No1)
   UDP-D-glucose + 1.0684e-07 prot_P09609 => UDP-D-galactose  (cytoplasm)
   Genes: GAL10 [GAL10_KLULA]

102. UDPglucose 4-epimerase (reversible) (No1) (r_1070_REVNo1)
   UDP-D-galactose + 1.0684e-07 prot_P09609 => UDP-D-glucose  (cytoplasm)
   Genes: GAL10 [GAL10_KLULA]

Genes: PDC6, PDC1, PDC5, ACS2, ADH2, KLLA0_E19889g, YPR1, ADH6, HFD1, ALD3, KLLA0_D09999g, ALD6, ALD4, ALD5, PGM2, KLLA0_B12694g, PRM15, ADH5, ADH1, SHB17, THI3, ACS1, ADH4, ADH3, SFA1, FBA1, GPM1, ERR2, FBP1, PGI1, GCV3, GCV1, LPD1, GCV2, KGD2, KGD1, HXK2, PCK1, PFK1, PGK1, KLLA0_C06908g, PDB1, PDA1, PDX1, LAT1, PYK2, TPI1, GAL10